Organism: Rattus norvegicus

Inferred computationally, by protein orthology, from the curated human pathway; names of forms and residue numbers follow that pathway's proteins.

Steps:

Reaction 1: ERK5 translocates to the nucleus
Inputs: p-T218,Y221-MAPK7 (Mapk7) [cytosol]
Outputs: p-T218,Y221-MAPK7 (Mapk7) [nucleoplasm]
Where:
  p-T218,Y221-MAPK7 (Mapk7): with O-phospho-L-threonine at 219, O4'-phospho-L-tyrosine at 221
References, PMID: 11544482
Leads on, in another pathway, to: ERK1/2/5 activate RSK1/2/3

Genes (1): Mapk7

These steps make up the pathway: Signalling to ERK5
Reactome R-RNO-198765

Parent pathway: Signaling by NTRK1 (TRKA)